Organism: Frigoriglobus tundricola PL17, genome GCF_013128195.2 (Planctomycetota); 10 of 12 orthologous groups of one pathway present.

- CpaA, Flp/Tad pilus assembly peptidase CpaA/TadV (COG4960): FTUN_RS06605 (WP_171470057.1, 261 aa)
- CpaB, Flp/Tad pilus assembly protein CpaB/RcpC (COG3745): FTUN_RS06600 (WP_171470056.1, 434 aa), FTUN_RS15780 (WP_171471645.1, 309 aa)
- CpaC, Flp/Tad pilus assembly secretin CpaC/RcpA (COG4964): FTUN_RS06595 (WP_171470055.1, 583 aa)
- CpaE, Flp/Tad pilus assembly ATPase CpaE/TadZ, contains N-terminal REC/TadZ_N domain (COG4963): FTUN_RS06590 (WP_171470054.1, 408 aa), FTUN_RS13345 (WP_171471222.1, 394 aa)
- CpaF, Flp/Tad pilus assembly ATPase CpaF/TadA (COG4962): FTUN_RS06585 (WP_227254786.1, 464 aa), FTUN_RS13350 (WP_227254883.1, 434 aa), FTUN_RS20030 (WP_171472406.1, 356 aa)
- Flp, Flp/Tad pilus pilin protein Flp (COG3847): FTUN_RS01700 (WP_171469194.1, 62 aa), FTUN_RS01705 (WP_171469195.1, 66 aa), FTUN_RS01710 (WP_171469196.1, 62 aa), FTUN_RS01715 (WP_171469197.1, 62 aa), FTUN_RS06610 (WP_171470058.1, 66 aa), FTUN_RS06615 (WP_171470059.1, 66 aa), FTUN_RS26625 (WP_171473550.1, 62 aa), FTUN_RS32635 (WP_171474580.1, 62 aa)
- TadB, Flp/Tad pilus assembly platform protein TadB (COG4965): FTUN_RS06580 (WP_171470053.1, 319 aa)
- TadC, Flp/Tad pilus assembly platform protein TadC (COG2064): FTUN_RS06575 (WP_171470052.1, 318 aa)
- TadD, Flp/Tad pilus assembly pilotin TadD, contains TPR repeats (COG5010): FTUN_RS00185 (WP_171468927.1, 435 aa), FTUN_RS02155 (WP_171469276.1, 690 aa), FTUN_RS13425 (WP_171471236.1, 1008 aa), FTUN_RS14635 (WP_171471451.1, 294 aa), FTUN_RS26410 (WP_171473511.1, 750 aa), FTUN_RS30160 (WP_171474146.1, 873 aa), FTUN_RS30650 (WP_171474232.1, 817 aa), FTUN_RS30880 (WP_171474270.1, 793 aa), FTUN_RS37985 (WP_171475503.1, 181 aa)
- TadE, Flp/Tad pilus assembly protein TadE/TadG (TadG includes C-terminal von Willebrand factor A (vWFA) domain) (COG4961): FTUN_RS28905 (WP_171473923.1, 188 aa)
Not found in this genome: RcpB (COG6008), TadF (COG6007)

Pathway or system: Flp/Tad pili.
